Transport, extracellular in Turicibacter sanguinis ERR2230131 (part 2 of 2)
Subsystem of AGORA2 Turicibacter sanguinis ERR2230131, a genome-scale metabolic model of Turicibacter sanguinis ERR2230131, version 2.01. It holds 124 reactions and 108 genes.

- Glycylleucine [extracellular space] + H+ [extracellular space] => Glycylleucine [cytosol] + H+ [cytosol]. Transport of Glycylleucine by the Apical Pept1 Amino Acid Transporters, encoded by (ERR2230131.contigs.RAST.CDS.2750 or ERR2230131.contigs.RAST.CDS.454 or ERR2230131.contigs.RAST.CDS.368 or ERR2230131.contigs.RAST.CDS.2243) or (ERR2230131.contigs.RAST.CDS.2245 or ERR2230131.contigs.RAST.CDS.2752 or ERR2230131.contigs.RAST.CDS.452 or ERR2230131.contigs.RAST.CDS.366) or (ERR2230131.contigs.RAST.CDS.2751 or ERR2230131.contigs.RAST.CDS.367 or ERR2230131.contigs.RAST.CDS.2244 or ERR2230131.contigs.RAST.CDS.453) or (ERR2230131.contigs.RAST.CDS.2420 or ERR2230131.contigs.RAST.CDS.2247 or ERR2230131.contigs.RAST.CDS.450 or ERR2230131.contigs.RAST.CDS.364 or ERR2230131.contigs.RAST.CDS.2754).
- ATP [cytosol] + Glycyl-L-methionine [extracellular space] + H2O [cytosol] => ADP [cytosol] + Glycyl-L-methionine [cytosol] + H+ [cytosol] + phosphate [cytosol]. Glycyl-L-methionine transport via ABC system, encoded by (ERR2230131.contigs.RAST.CDS.2750 or ERR2230131.contigs.RAST.CDS.454 or ERR2230131.contigs.RAST.CDS.368 or ERR2230131.contigs.RAST.CDS.2243) or (ERR2230131.contigs.RAST.CDS.366 or ERR2230131.contigs.RAST.CDS.452 or ERR2230131.contigs.RAST.CDS.2245 or ERR2230131.contigs.RAST.CDS.2752) or (ERR2230131.contigs.RAST.CDS.367 or ERR2230131.contigs.RAST.CDS.2244 or ERR2230131.contigs.RAST.CDS.2751 or ERR2230131.contigs.RAST.CDS.453) or (ERR2230131.contigs.RAST.CDS.364 or ERR2230131.contigs.RAST.CDS.2754 or ERR2230131.contigs.RAST.CDS.2420 or ERR2230131.contigs.RAST.CDS.450 or ERR2230131.contigs.RAST.CDS.2247).
- ATP [cytosol] + Glycylphenylalanine [extracellular space] + H2O [cytosol] => ADP [cytosol] + Glycylphenylalanine [cytosol] + H+ [cytosol] + phosphate [cytosol]. Glycyl-L-phenylalanine transport via ABC system, encoded by (ERR2230131.contigs.RAST.CDS.368 or ERR2230131.contigs.RAST.CDS.2243 or ERR2230131.contigs.RAST.CDS.2750 or ERR2230131.contigs.RAST.CDS.454) or (ERR2230131.contigs.RAST.CDS.366 or ERR2230131.contigs.RAST.CDS.2245 or ERR2230131.contigs.RAST.CDS.2752 or ERR2230131.contigs.RAST.CDS.452) or (ERR2230131.contigs.RAST.CDS.453 or ERR2230131.contigs.RAST.CDS.2751 or ERR2230131.contigs.RAST.CDS.2244 or ERR2230131.contigs.RAST.CDS.367) or (ERR2230131.contigs.RAST.CDS.2754 or ERR2230131.contigs.RAST.CDS.364 or ERR2230131.contigs.RAST.CDS.450 or ERR2230131.contigs.RAST.CDS.2247 or ERR2230131.contigs.RAST.CDS.2420).
- ATP [cytosol] + Glycylproline [extracellular space] + H2O [cytosol] => ADP [cytosol] + Glycylproline [cytosol] + H+ [cytosol] + phosphate [cytosol]. Glycyl-L-proline transport via ABC system, encoded by (ERR2230131.contigs.RAST.CDS.2243 or ERR2230131.contigs.RAST.CDS.368 or ERR2230131.contigs.RAST.CDS.2750 or ERR2230131.contigs.RAST.CDS.454) or (ERR2230131.contigs.RAST.CDS.366 or ERR2230131.contigs.RAST.CDS.452 or ERR2230131.contigs.RAST.CDS.2752 or ERR2230131.contigs.RAST.CDS.2245) or (ERR2230131.contigs.RAST.CDS.2751 or ERR2230131.contigs.RAST.CDS.367 or ERR2230131.contigs.RAST.CDS.2244 or ERR2230131.contigs.RAST.CDS.453) or (ERR2230131.contigs.RAST.CDS.2420 or ERR2230131.contigs.RAST.CDS.2247 or ERR2230131.contigs.RAST.CDS.450 or ERR2230131.contigs.RAST.CDS.364 or ERR2230131.contigs.RAST.CDS.2754).
- ATP [cytosol] + Glycyl-L-tyrosine [extracellular space] + H2O [cytosol] => ADP [cytosol] + Glycyl-L-tyrosine [cytosol] + H+ [cytosol] + phosphate [cytosol]. Glycyl-L-tyrosine transport via ABC system, encoded by (ERR2230131.contigs.RAST.CDS.2243 or ERR2230131.contigs.RAST.CDS.368 or ERR2230131.contigs.RAST.CDS.454 or ERR2230131.contigs.RAST.CDS.2750) or (ERR2230131.contigs.RAST.CDS.452 or ERR2230131.contigs.RAST.CDS.2245 or ERR2230131.contigs.RAST.CDS.2752 or ERR2230131.contigs.RAST.CDS.366) or (ERR2230131.contigs.RAST.CDS.453 or ERR2230131.contigs.RAST.CDS.2244 or ERR2230131.contigs.RAST.CDS.367 or ERR2230131.contigs.RAST.CDS.2751) or (ERR2230131.contigs.RAST.CDS.364 or ERR2230131.contigs.RAST.CDS.2754 or ERR2230131.contigs.RAST.CDS.2420 or ERR2230131.contigs.RAST.CDS.450 or ERR2230131.contigs.RAST.CDS.2247).
- H2O [extracellular space] <=> H2O [cytosol]. H2O Transport via Diffusion, no gene assigned.
- ATP [cytosol] + H2O [cytosol] + Protoheme [extracellular space] => ADP [cytosol] + H+ [cytosol] + Protoheme [cytosol] + phosphate [cytosol]. Heme transport via ABC system (EC 3.6.3.41), no gene assigned.
- ATP [cytosol] + H2O [cytosol] + Hg2+ [cytosol] => ADP [cytosol] + H+ [cytosol] + Hg2+ [extracellular space] + phosphate [cytosol]. Mercury (Hg+2) ABC transporter, encoded by ERR2230131.contigs.RAST.CDS.1913 or ERR2230131.contigs.RAST.CDS.2698 or ERR2230131.contigs.RAST.CDS.1930.
- H+ [extracellular space] + L-histidine [extracellular space] <=> H+ [cytosol] + L-histidine [cytosol]. L-histidine reversible transport via proton symport, no gene assigned.
- Hypoxanthine [extracellular space] => Hypoxanthine [cytosol]. Hypoxanthine transport irreversible, encoded by ERR2230131.contigs.RAST.CDS.2358.
- H+ [extracellular space] + L-isoleucine [extracellular space] <=> H+ [cytosol] + L-isoleucine [cytosol]. L-isoleucine reversible transport via proton symport, encoded by ERR2230131.contigs.RAST.CDS.804 or ERR2230131.contigs.RAST.CDS.1694 or ERR2230131.contigs.RAST.CDS.1027.
- H+ [extracellular space] + Inosine [extracellular space] <=> H+ [cytosol] + Inosine [cytosol]. Inosine Transport in via Proton Symport, Reversible, encoded by ERR2230131.contigs.RAST.CDS.1054.
- H+ [extracellular space] + L-leucine [extracellular space] <=> H+ [cytosol] + L-leucine [cytosol]. L-leucine reversible transport via proton symport, encoded by ERR2230131.contigs.RAST.CDS.1027 or ERR2230131.contigs.RAST.CDS.1694 or ERR2230131.contigs.RAST.CDS.804.
- H+ [extracellular space] + L-lactate [extracellular space] <=> H+ [cytosol] + L-lactate [cytosol]. L-Lactate Reversible Transport via Proton Symport, no gene assigned.
- ATP [cytosol] + H2O [cytosol] + Maltohexaose [extracellular space] => ADP [cytosol] + H+ [cytosol] + Maltohexaose [cytosol] + phosphate [cytosol]. maltohexaose transport via ABC system, encoded by ERR2230131.contigs.RAST.CDS.253 or ERR2230131.contigs.RAST.CDS.252 or (ERR2230131.contigs.RAST.CDS.847 or ERR2230131.contigs.RAST.CDS.1672 or ERR2230131.contigs.RAST.CDS.1464 or ERR2230131.contigs.RAST.CDS.95).
- ATP [cytosol] + H2O [cytosol] + maltotriose [extracellular space] => ADP [cytosol] + H+ [cytosol] + maltotriose [cytosol] + phosphate [cytosol]. Maltotriose transport via ABC system (EC 3.6.3), encoded by ERR2230131.contigs.RAST.CDS.253 and ERR2230131.contigs.RAST.CDS.252 and unknown gene and (ERR2230131.contigs.RAST.CDS.95 or ERR2230131.contigs.RAST.CDS.1464 or ERR2230131.contigs.RAST.CDS.1672 or ERR2230131.contigs.RAST.CDS.847).
- ATP [cytosol] + H2O [cytosol] + Maltose [extracellular space] => ADP [cytosol] + H+ [cytosol] + Maltose [cytosol] + phosphate [cytosol]. maltose transport via ABC system (EC 3.6.3.19), encoded by (unknown gene and ERR2230131.contigs.RAST.CDS.386 and unknown gene) or ERR2230131.contigs.RAST.CDS.2082 or (ERR2230131.contigs.RAST.CDS.252 and ERR2230131.contigs.RAST.CDS.253 and (ERR2230131.contigs.RAST.CDS.1464 or ERR2230131.contigs.RAST.CDS.95 or ERR2230131.contigs.RAST.CDS.847 or ERR2230131.contigs.RAST.CDS.1672)).
- Maltose [extracellular space] + Phosphoenolpyruvate [cytosol] => Maltose 6-phosphate [cytosol] + Pyruvate [cytosol]. maltose transport via PEP:Pyr PTS, encoded by unknown gene and (ERR2230131.contigs.RAST.CDS.2723 or ERR2230131.contigs.RAST.CDS.1175 or ERR2230131.contigs.RAST.CDS.2301) and (ERR2230131.contigs.RAST.CDS.1175 or ERR2230131.contigs.RAST.CDS.2301 or ERR2230131.contigs.RAST.CDS.2723) and ERR2230131.contigs.RAST.CDS.2298.
- D-Mannose [extracellular space] + Phosphoenolpyruvate [cytosol] => D-Mannose 6-phosphate [cytosol] + Pyruvate [cytosol]. D-mannose transport via PEP:Pyr PTS, encoded by unknown genes and ERR2230131.contigs.RAST.CDS.2298 and unknown gene.
- H+ [extracellular space] + Melibiose [extracellular space] <=> H+ [cytosol] + Melibiose [cytosol]. Melibiose transport in via symport, reversible, encoded by ERR2230131.contigs.RAST.CDS.1457.
- ATP [cytosol] + H2O [cytosol] + L-methionyl-L-alanine [extracellular space] => ADP [cytosol] + H+ [cytosol] + L-methionyl-L-alanine [cytosol] + phosphate [cytosol]. L-methionyl-L-alanine transport via ABC system, encoded by (ERR2230131.contigs.RAST.CDS.454 or ERR2230131.contigs.RAST.CDS.2750 or ERR2230131.contigs.RAST.CDS.368 or ERR2230131.contigs.RAST.CDS.2243) or (ERR2230131.contigs.RAST.CDS.2245 or ERR2230131.contigs.RAST.CDS.2752 or ERR2230131.contigs.RAST.CDS.452 or ERR2230131.contigs.RAST.CDS.366) or (ERR2230131.contigs.RAST.CDS.453 or ERR2230131.contigs.RAST.CDS.367 or ERR2230131.contigs.RAST.CDS.2244 or ERR2230131.contigs.RAST.CDS.2751) or (ERR2230131.contigs.RAST.CDS.450 or ERR2230131.contigs.RAST.CDS.2247 or ERR2230131.contigs.RAST.CDS.2420 or ERR2230131.contigs.RAST.CDS.2754 or ERR2230131.contigs.RAST.CDS.364).
- ATP [cytosol] + H2O [cytosol] + D-Methionine [extracellular space] => ADP [cytosol] + H+ [cytosol] + D-Methionine [cytosol] + phosphate [cytosol]. D-methionine transport via ABC system, encoded by (ERR2230131.contigs.RAST.CDS.2595 or ERR2230131.contigs.RAST.CDS.1642) and (ERR2230131.contigs.RAST.CDS.1643 or ERR2230131.contigs.RAST.CDS.2594) and unknown gene.
- ATP [cytosol] + H2O [cytosol] + L-Methionine Sulfoxide [extracellular space] => ADP [cytosol] + H+ [cytosol] + L-Methionine Sulfoxide [cytosol] + phosphate [cytosol]. L-methionine S-oxide transport via ABC system, encoded by (ERR2230131.contigs.RAST.CDS.1643 or ERR2230131.contigs.RAST.CDS.2594) and (ERR2230131.contigs.RAST.CDS.1642 or ERR2230131.contigs.RAST.CDS.2595) and unknown gene.
- ATP [cytosol] + H2O [cytosol] + L-methionine-R-sulfoxide [extracellular space] => ADP [cytosol] + H+ [cytosol] + L-methionine-R-sulfoxide [cytosol] + phosphate [cytosol]. L-methionine R-oxide transport via ABC system, encoded by (ERR2230131.contigs.RAST.CDS.2595 or ERR2230131.contigs.RAST.CDS.1642) and (ERR2230131.contigs.RAST.CDS.1643 or ERR2230131.contigs.RAST.CDS.2594) and unknown gene.
- ATP [cytosol] + H2O [cytosol] + L-methionine [extracellular space] => ADP [cytosol] + H+ [cytosol] + L-methionine [cytosol] + phosphate [cytosol]. L-methionine transport via ABC system, encoded by (ERR2230131.contigs.RAST.CDS.1643 or ERR2230131.contigs.RAST.CDS.2594) and (ERR2230131.contigs.RAST.CDS.2595 or ERR2230131.contigs.RAST.CDS.1642) and unknown gene.
- Menaquinone 7 [extracellular space] => Menaquinone 7 [cytosol]. Menaquinone secretion (menaquinone 7), no gene assigned.
- D-Mannitol [extracellular space] + Phosphoenolpyruvate [cytosol] => D-Mannitol 1-phosphate [cytosol] + Pyruvate [cytosol]. mannitol transport via PEP:Pyr PTS, encoded by unknown genes and ERR2230131.contigs.RAST.CDS.2298 and unknown gene.
- H+ [extracellular space] + Mn2+ [extracellular space] => H+ [cytosol] + Mn2+ [cytosol]. manganese transport in via proton symport, no gene assigned.
- H+ [extracellular space] + Sodium [cytosol] <=> H+ [cytosol] + Sodium [extracellular space]. Sodium Proton Antiporter (H:Na Is 1:1), encoded by (ERR2230131.contigs.RAST.CDS.327 or ERR2230131.contigs.RAST.CDS.801) or ((ERR2230131.contigs.RAST.CDS.801 or ERR2230131.contigs.RAST.CDS.327) and ERR2230131.contigs.RAST.CDS.2690).
- Ammonium [extracellular space] <=> Ammonium [cytosol]. Transport of Ammonium ion (EC 3.2.1.18), no gene assigned.
- NMN [extracellular space] => NMN [cytosol]. NMN permease, no gene assigned.
- O2 [extracellular space] => O2 [cytosol]. O2 transport in via diffusion, no gene assigned.
- ATP [cytosol] + H2O [cytosol] + Lead [cytosol] => ADP [cytosol] + H+ [cytosol] + Lead [extracellular space] + phosphate [cytosol]. Lead (Pb+2) ABC transporter, encoded by ERR2230131.contigs.RAST.CDS.2698 or ERR2230131.contigs.RAST.CDS.1930 or ERR2230131.contigs.RAST.CDS.1913.
- H+ [extracellular space] + L-phenylalanine [extracellular space] <=> H+ [cytosol] + L-phenylalanine [cytosol]. L-phenylalanine reversible transport via proton symport, no gene assigned.
- ATP [cytosol] + H2O [cytosol] + phosphate [extracellular space] => ADP [cytosol] + H+ [cytosol] + 2 phosphate [cytosol]. phosphate transport via ABC system (EC 3.6.3.27), encoded by ERR2230131.contigs.RAST.CDS.2143 and ERR2230131.contigs.RAST.CDS.2146 and ERR2230131.contigs.RAST.CDS.2145 and ERR2230131.contigs.RAST.CDS.2144.
- 3 Sodium [extracellular space] + phosphate [extracellular space] => 3 Sodium [cytosol] + phosphate [cytosol]. PIt7ir, encoded by ERR2230131.contigs.RAST.CDS.1487 or ERR2230131.contigs.RAST.CDS.1485.
- Sodium [extracellular space] + (R)-Pantothenate [extracellular space] => Sodium [cytosol] + (R)-Pantothenate [cytosol]. Pantothenate sodium symporter, no gene assigned.
- H+ [extracellular space] + L-proline [extracellular space] <=> H+ [cytosol] + L-proline [cytosol]. L-Proline Reversible Transport via Proton Symport, no gene assigned.
- ATP [cytosol] + H2O [cytosol] + Putrescine [extracellular space] => ADP [cytosol] + H+ [cytosol] + phosphate [cytosol] + Putrescine [cytosol]. Putrescine-ABC transport (EC 3.6.3.31), encoded by (ERR2230131.contigs.RAST.CDS.599 or ERR2230131.contigs.RAST.CDS.397) and unknown genes and (ERR2230131.contigs.RAST.CDS.396 or ERR2230131.contigs.RAST.CDS.598) and unknown gene and (ERR2230131.contigs.RAST.CDS.399 or ERR2230131.contigs.RAST.CDS.600) and (ERR2230131.contigs.RAST.CDS.597 or ERR2230131.contigs.RAST.CDS.398).
- ATP [cytosol] + H2O [cytosol] + Ubiquinone-8 [extracellular space] => ADP [cytosol] + H+ [cytosol] + phosphate [cytosol] + Ubiquinone-8 [cytosol]. Ubiquinone-8 uptake via ABC transporter, no gene assigned.
- H+ [extracellular space] + Riboflavin [extracellular space] <=> H+ [cytosol] + Riboflavin [cytosol]. riboflavin transport in via proton symport reversible, encoded by ERR2230131.contigs.RAST.CDS.848.
- Phosphoenolpyruvate [cytosol] + Salicin [extracellular space] => Pyruvate [cytosol] + Salicin 6-phosphate [cytosol]. salicin transport via PEP:Pyr PTS, encoded by ERR2230131.contigs.RAST.CDS.2170 and ERR2230131.contigs.RAST.CDS.2170 and ERR2230131.contigs.RAST.CDS.2170 and unknown gene and ERR2230131.contigs.RAST.CDS.2298.
- Phosphoenolpyruvate [cytosol] + D-glucitol [extracellular space] => Pyruvate [cytosol] + D-Sorbitol 6-phosphate [cytosol]. D sorbitol transport via PEPPyr PTS, encoded by unknown genes and ERR2230131.contigs.RAST.CDS.2298.
- H+ [extracellular space] + L-serine [extracellular space] <=> H+ [cytosol] + L-serine [cytosol]. L-serine reversible transport via proton symport, no gene assigned.
- ATP [cytosol] + H2O [cytosol] + Siroheme [extracellular space] => ADP [cytosol] + H+ [cytosol] + phosphate [cytosol] + Siroheme [cytosol]. Siroheme transport via ABC system, no gene assigned.
- H+ [extracellular space] + sulfate [extracellular space] <=> H+ [cytosol] + sulfate [cytosol]. sulfate transport in via proton symport, encoded by ERR2230131.contigs.RAST.CDS.2604.
- ATP [cytosol] + H2O [cytosol] + Spermidine [extracellular space] => ADP [cytosol] + H+ [cytosol] + phosphate [cytosol] + Spermidine [cytosol]. spermidine transport via ABC system (EC 3.6.3.31), encoded by unknown genes and (ERR2230131.contigs.RAST.CDS.599 or ERR2230131.contigs.RAST.CDS.397) and (ERR2230131.contigs.RAST.CDS.396 or ERR2230131.contigs.RAST.CDS.598) and unknown gene and (ERR2230131.contigs.RAST.CDS.398 or ERR2230131.contigs.RAST.CDS.597) and (ERR2230131.contigs.RAST.CDS.600 or ERR2230131.contigs.RAST.CDS.399).
- H+ [extracellular space] + Succinate [extracellular space] <=> H+ [cytosol] + Succinate [cytosol]. succinate transport via proton symport, no gene assigned.
- Phosphoenolpyruvate [cytosol] + Sucrose [extracellular space] => Pyruvate [cytosol] + Sucrose 6-phosphate [cytosol]. sucrose transport via PEP:Pyr PTS (EC 2.7.1.69), encoded by (ERR2230131.contigs.RAST.CDS.1000 or ERR2230131.contigs.RAST.CDS.1442 or ERR2230131.contigs.RAST.CDS.1627) and unknown gene and ERR2230131.contigs.RAST.CDS.2298 and (ERR2230131.contigs.RAST.CDS.1000 or ERR2230131.contigs.RAST.CDS.1442 or ERR2230131.contigs.RAST.CDS.1627).
- H+ [extracellular space] + Thymidine [extracellular space] <=> H+ [cytosol] + Thymidine [cytosol]. Thymidine Transport in via Proton Symport Reversible, encoded by ERR2230131.contigs.RAST.CDS.1054.
- H+ [cytosol] + Thiamin [extracellular space] <=> H+ [extracellular space] + Thiamin [cytosol]. Thiamine Transport in via Proton Antiport, no gene assigned.
- Phosphoenolpyruvate [cytosol] + Trehalose [extracellular space] => Pyruvate [cytosol] + alpha,alpha-Trehalose 6-phosphate [cytosol]. trehalose transport via PEP:Pyr PTS (EC 2.7.1.69), encoded by unknown gene and ERR2230131.contigs.RAST.CDS.2298 and ERR2230131.contigs.RAST.CDS.269 and ERR2230131.contigs.RAST.CDS.269.
- H+ [extracellular space] + L-tryptophan [extracellular space] <=> H+ [cytosol] + L-tryptophan [cytosol]. L-tryptophan reversible transport via proton symport, no gene assigned.
- H+ [extracellular space] + L-tyrosine [extracellular space] <=> H+ [cytosol] + L-tyrosine [cytosol]. L-tyrosine reversible transport via proton symport, no gene assigned.
- H+ [extracellular space] + uracil [extracellular space] => H+ [cytosol] + uracil [cytosol]. uracil transport in via proton symport, encoded by ERR2230131.contigs.RAST.CDS.2092.
- H+ [extracellular space] + Uridine [extracellular space] <=> H+ [cytosol] + Uridine [cytosol]. Uridine Transport in via Proton Symport Reversible, encoded by ERR2230131.contigs.RAST.CDS.1054.
- H+ [extracellular space] + L-valine [extracellular space] <=> H+ [cytosol] + L-valine [cytosol]. L-valine reversible transport via proton symport, encoded by ERR2230131.contigs.RAST.CDS.1027 or ERR2230131.contigs.RAST.CDS.1694 or ERR2230131.contigs.RAST.CDS.804.
- ATP [cytosol] + H2O [cytosol] + Zinc [extracellular space] => ADP [cytosol] + H+ [cytosol] + phosphate [cytosol] + Zinc [cytosol]. zinc transport via ABC system (EC 3.6.3.5), encoded by ERR2230131.contigs.RAST.CDS.1525 and (ERR2230131.contigs.RAST.CDS.1527 or ERR2230131.contigs.RAST.CDS.1529) and (ERR2230131.contigs.RAST.CDS.1526 or ERR2230131.contigs.RAST.CDS.1528).
- L-glutamate [extracellular space] + Sodium [extracellular space] => L-glutamate [cytosol] + Sodium [cytosol]. Major Facilitator (Mfs) Tcdb:2.A.18.6.3, encoded by ERR2230131.contigs.RAST.CDS.1097 or ERR2230131.contigs.RAST.CDS.1102 or ERR2230131.contigs.RAST.CDS.974.
- Chloride [extracellular space] <=> Chloride [cytosol]. Major Facilitator(MFS) TCDB:2.A.1.14.6, encoded by ERR2230131.contigs.RAST.CDS.391 or ERR2230131.contigs.RAST.CDS.654.
- ATP [cytosol] + Cu2+ [extracellular space] + H2O [cytosol] => ADP [cytosol] + Cu2+ [cytosol] + H+ [cytosol] + phosphate [cytosol]. Copper transport via ABC system (EC 3.6.3.4), encoded by ERR2230131.contigs.RAST.CDS.1930 or ERR2230131.contigs.RAST.CDS.2698 or ERR2230131.contigs.RAST.CDS.1913.
- ATP [cytosol] + Cu2+ [cytosol] + H2O [cytosol] => ADP [cytosol] + Cu2+ [extracellular space] + H+ [cytosol] + phosphate [cytosol]. Copper export via ATPase (EC 3.6.3, 3.6.3.4), encoded by ERR2230131.contigs.RAST.CDS.2698 or ERR2230131.contigs.RAST.CDS.1930 or ERR2230131.contigs.RAST.CDS.1913.
- potassium [extracellular space] <=> potassium [cytosol]. potassium transport via uniport reversible (facilitated diffusion), no gene assigned.
- H+ [extracellular space] + potassium [cytosol] => H+ [cytosol] + potassium [extracellular space]. potassium proton antiporter irreversible, encoded by ERR2230131.contigs.RAST.CDS.1306 or ERR2230131.contigs.RAST.CDS.272 or ERR2230131.contigs.RAST.CDS.490.
- ATP [cytosol] + H2O [cytosol] + magnesium [extracellular space] => ADP [cytosol] + H+ [cytosol] + magnesium [cytosol] + phosphate [cytosol]. magnesium transport via ABC system (EC 3.6.3.2), no gene assigned.
- magnesium [cytosol] <=> magnesium [extracellular space]. magnesium transport in/out via permease (no H+), encoded by ERR2230131.contigs.RAST.CDS.1107.